Organism: Jimgerdemannia flammicorona. Proteins placed by automatic annotation (unreviewed entries).

Sub-pathway: 2-dehydro-3-deoxy-D-gluconate from pectin
Step 1 of 5: pectinesterase (EC 3.1.1.11). Genes: BC938DRAFT_473723 (A0A433QZT0)
  [(1->4)-alpha-D-galacturonosyl methyl ester](n) + n H2O = [(1->4)-alpha-D-galacturonosyl](n) + n methanol + n H(+) [RHEA:22380]

Not placed at a step:
Other members. Genes: BC936DRAFT_140646 (A0A433AH89), BC936DRAFT_139574 (A0A433B9L4), BC936DRAFT_146978 (A0A433D6H3), BC936DRAFT_139664 (A0A433DHI6), BC936DRAFT_139663 (A0A433DHJ4), BC938DRAFT_483850 (A0A433QB15), BC938DRAFT_473041 (A0A433QTJ7)

Pathway: pectin degradation (glycan metabolism) in Jimgerdemannia flammicorona.
